MapMan bin: Cytoskeleton organisation > microtubular network > microtubule dynamics
Species: Oryza sativa Japonica Group
Database: MapMan bin assignment (MapMan store resource 541)
Identifier: 20.1.5
Parent bin: Cytoskeleton organisation > microtubular network
Child terms with annotated genes: Cytoskeleton organisation > microtubular network > microtubule dynamics > microtubule (MT) plus-end-tracking (7); Cytoskeleton organisation > microtubular network > microtubule dynamics > microtubule-stabilizing factor (WDL) (6); Cytoskeleton organisation > microtubular network > microtubule dynamics > regulatory E3 ubiquitin ligase (MREL/JUL) (2); Cytoskeleton organisation > microtubular network > microtubule dynamics > regulatory protein (SPR2) of microtubule growth pause state (1); Cytoskeleton organisation > microtubular network > microtubule dynamics > cortical microtubule organisation (11)

Cytoskeleton organisation > microtubular network > microtubule dynamics > microtubule (MT) plus-end-tracking (7):
- LOC4337174 (microtubule-associated protein RP/EB family member 1A)
- LOC_Os05g03060
- LOC4349023 (microtubule-associated protein RP/EB family member 1C)
- LOC4350963 (protein SPIRAL1-like 2)
- LOC4352277 (protein SPIRAL1-like 3)
- LOC136356138 (protein SPIRAL1-like 4)
- LOC9269934 (protein SPIRAL1-like 1)

Cytoskeleton organisation > microtubular network > microtubule dynamics > microtubule-stabilizing factor (WDL) (6):
LOC4342589, LOC4334440, LOC4350827, LOC4328646, LOC4341479, LOC4350753

Cytoskeleton organisation > microtubular network > microtubule dynamics > regulatory E3 ubiquitin ligase (MREL/JUL) (2):
LOC4328312, LOC4341936

Cytoskeleton organisation > microtubular network > microtubule dynamics > regulatory protein (SPR2) of microtubule growth pause state (1):
LOC4343400

Cytoskeleton organisation > microtubular network > microtubule dynamics > cortical microtubule organisation (11):
- LOC112936920 (filament-like plant protein)
- LOC4339678 (protein INCREASED PETAL GROWTH ANISOTROPY 1)
- LOC4351351 (uncharacterized LOC4351351)
- LOC4351614 (filament-like plant protein 3)
- LOC4346193 (uncharacterized LOC4346193)
- LOC4347582 (uncharacterized LOC4347582)
- LOC4331838 (nucleolin 2)
- LOC4349628 (uncharacterized LOC4349628)
- LOC4343329 (filament-like plant protein 3)
- LOC4325372 (protein INCREASED PETAL GROWTH ANISOTROPY 1)
- LOC4343761 (uncharacterized LOC4343761)
